Organism: Rattus norvegicus

Receptors in cell-cell communication lists:
Il1rap (Interleukin-1 receptor accessory protein): listed by ConnectomeDB2025; inferred from the human pair; PMID 14734551
Il1rl2 (Interleukin-1 receptor-like 2): listed by ConnectomeDB2025; inferred from the human pair; PMID 14734551, 30452921

Ligand: Il36a